# Steroid degradation - Pseudomonas entomophila
KEGG pathway pen00984
Organism: Pseudomonas entomophila (Prokaryotes > Bacteria > other Gammaproteobacteria > Pseudomonas)
Projected from a reference pathway through KEGG orthologs, so not all of it need apply to this organism.
Class: Metabolism > Xenobiotics biodegradation and metabolism

## Reactions
3-Hydroxy-9,10-secoandrosta-1,3,5(10)-triene-9,17-dione => 3,4-Dihydroxy-9,10-secoandrosta-1,3,5(10)-triene-9,17-dione. 3-Hydroxy-9,10-secoandrosta-1,3,5(10)-triene-9,17-dione + Reduced FMN + Oxygen <=> 3,4-Dihydroxy-9,10-secoandrosta-1,3,5(10)-triene-9,17-dione + FMN + H2O (R09819, EC 1.14.14.12). Catalysed by 3-hydroxy-9,10-secoandrosta-1,3,5(10)-triene-9,17-dione monooxygenase reductase component: PSEEN2036, putative oxidoreductase (PSEEN2748).
3-[(3aS,4S,5R,7aS)-5-Hydroxy-7a-methyl-1-oxooctahydro-1H-inden-4-yl]-3-oxopropanoyl-CoA => Acetyl-CoA + (3aS,4S,5R,7aS)-5-Hydroxy-7a-methyl-1-oxooctahydro-1H-indene-4-carboxyl-CoA. 3-[(3aS,4S,5R,7aS)-5-Hydroxy-7a-methyl-1-oxooctahydro-1H-inden-4-yl]-3-oxopropanoyl-CoA + CoA <=> (3aS,4S,5R,7aS)-5-Hydroxy-7a-methyl-1-oxooctahydro-1H-indene-4-carboxyl-CoA + Acetyl-CoA (R13479, EC 2.3.1.16). Catalysed by acetyl-CoA acyltransferase: fadA (PSEEN3727).
9-Carboxy-6-methyl-3,7-dioxononanoyl-CoA => Acetyl-CoA + 7-Carboxy-4-methyl-5-oxoheptanoyl-CoA. 9-Carboxy-6-methyl-3,7-dioxononanoyl-CoA + CoA <=> 7-Carboxy-4-methyl-5-oxoheptanoyl-CoA + Acetyl-CoA (R13483, EC 2.3.1.16). Catalysed by acetyl-CoA acyltransferase: fadA.
3,24-Dioxocholest-4-en-26-oyl-CoA => Propanoyl-CoA + 3-Oxochol-4-en-24-oyl-CoA. 3,24-Dioxocholest-4-en-26-oyl-CoA + CoA <=> 3-Oxochol-4-en-24-oyl-CoA + Propanoyl-CoA (R13467, EC 2.3.1.16). Catalysed by acetyl-CoA acyltransferase: fadA.
3,22-Dioxochol-4-en-24-oyl-CoA => Acetyl-CoA + 3-Oxopregnene-20-carboxyl-CoA. 3,22-Dioxochol-4-en-24-oyl-CoA + CoA <=> 3-Oxopregnene-20-carboxyl-CoA + Acetyl-CoA (R13471, EC 2.3.1.16). Catalysed by acetyl-CoA acyltransferase: fadA.
